Hydrolases: acting on acid anhydrides (EC 3.6) in the metabolic network rhea_CAMJE of Campylobacter jejuni subsp. jejuni serotype O:2 (strain ATCC 700819 / NCTC 11168)

- inorganic diphosphatase: diphosphate + H2O <=> H(+) + 2 phosphate [generic compartment 1]. Genes: ppa. EC 3.6.1.1
- XTP/dITP diphosphatase: diphosphate + dIMP + H(+) <=> dITP + H2O [generic compartment 1]. Genes: Cj1374c. EC 3.6.1.66
- phosphoribosyl-ATP diphosphatase: diphosphate + H(+) + 1-(5-phospho-beta-D-ribosyl)-5'-AMP <=> 1-(5-phospho-beta-D-ribosyl)-ATP + H2O [generic compartment 1]. Genes: hisI. EC 3.6.1.31
- ADP + H(+) + phosphate <=> ATP + H2O [generic compartment 1]. Genes: Cj0945c or ruvB. EC 3.6.4.12
- nucleotide diphosphatase: diphosphate + a ribonucleoside 5'-phosphate <=> a ribonucleoside 5'-triphosphate + H2O [generic compartment 1]. Genes: maf. EC 3.6.1.9
- nucleotide diphosphatase: diphosphate + a 2'-deoxyribonucleoside 5'-phosphate <=> a 2'-deoxyribonucleoside 5'-triphosphate + H2O [generic compartment 1]. Genes: maf. EC 3.6.1.9
- elongation factor 4: GDP + H(+) + phosphate <=> GTP + H2O [generic compartment 1]. Genes: lepA. EC 3.6.5.n1
- XTP/dITP diphosphatase: XTP + H2O <=> XMP + diphosphate + H(+) [generic compartment 1]. Genes: Cj1374c. EC 3.6.1.66
- XTP/dITP diphosphatase: IMP + diphosphate + H(+) <=> ITP + H2O [generic compartment 1]. Genes: Cj1374c. EC 3.6.1.66
- undecaprenyl-diphosphate phosphatase: di-trans,octa-cis-undecaprenyl diphosphate + H2O <=> di-trans,octa-cis-undecaprenyl phosphate + H(+) + phosphate [generic compartment 1]. Genes: uppP. EC 3.6.1.27
- UDP-2,4-diacetamido-2,4,6-trideoxy-beta-L-altropyranose hydrolase: UDP + 2,4-diacetamido-2,4,6-trideoxy-beta-L-altrose + H(+) <=> UDP-2,4-diacetamido-2,4,6-trideoxy-beta-L-altrose + H2O [generic compartment 1]. Genes: pseG. EC 3.6.1.57
